One subsystem of Gut microbiome atlas model msp_0675, a genome-scale metabolic model of Sutterella sp. CAG:521 (metagenomic species pangenome msp_0675): 4 reactions.
The model file names no subsystems; reactions are grouped by the subsystem or pathway that their identifiers have in BiGG, VMH, KEGG or MetaCyc, so a group may be only a fragment of its pathway.

reaction | equation | compartment | EC | gene rule | PMID
2,5-dioxopentanoate:NADP+ 5-oxidoreductase | H2O + NADP + 2,5-Dioxopentanoate → NADPH + 2-Oxoglutarate + 2 H+ | cytosol | 1.2.1.26 | - | -
UTP:alpha-D-glucose-1-phosphate uridylyltransferase | UTP + Glucose-1-phosphate ⇌ PPi + UDP-glucose | cytosol | 2.7.7.9 | - | -
UDPglucose:NAD+ oxidoreductase | H2O + 2 NAD + UDP-glucose → 2 NADH + 3 H+ + UDPglucuronate | cytosol | 1.1.1.22 | - | -
D-Altronate hydro-lyase | D-Altronate → H2O + 2-keto-3-deoxygluconate | cytosol | 4.2.1.7 | - | -

Subsystem: Pentose and glucuronate interconversions